MapMan bin: RNA processing > RNA modification > mRNA methylation > adenosine N6-methylation > adenosine N6-methyltransferase complex > component MTA
Species: Petunia axillaris
Database: MapMan bin assignment (PLAZA 5.0)
Identifier: 16.5.8.1.1.1
Parent bin: RNA processing > RNA modification > mRNA methylation > adenosine N6-methylation > adenosine N6-methyltransferase complex

Genes assigned to this bin (2):
- Peaxi162Scf00039g00141
- Peaxi162Scf00161g00018
